Organism: Boechera stricta
Source: PlantRegMap
Method: promoter scan with the factor's binding motif, no further support

Genes with the motif in their promoter (294):
Bostr.0124s0152, Bostr.0124s0175, Bostr.0556s0057, Bostr.0556s0081, Bostr.0556s0095, Bostr.0556s0141, Bostr.0556s0158, Bostr.0556s0199, Bostr.0556s0507, Bostr.0556s0511, Bostr.0556s0529, Bostr.0556s0595, Bostr.0556s0693, Bostr.0568s0435, Bostr.0568s0557, Bostr.0597s0022, Bostr.0597s0135, Bostr.0597s0167, Bostr.0697s0010, Bostr.0697s0019, Bostr.10040s0056, Bostr.10040s0118, Bostr.10040s0125, Bostr.10040s0156, Bostr.10040s0174,
Bostr.10040s0215, Bostr.10064s0052, Bostr.10089s0029, Bostr.10199s0126, Bostr.10199s0161, Bostr.10273s0089, Bostr.10273s0116, Bostr.10273s0130, Bostr.10273s0301, Bostr.10273s0331, Bostr.10273s0333, Bostr.10273s0372, Bostr.1040s0074, Bostr.1040s0075, Bostr.11568s0052, Bostr.11774s0001, Bostr.12302s0046, Bostr.12302s0060, Bostr.12659s0360, Bostr.12659s0391, Bostr.13083s0014, Bostr.13083s0015, Bostr.13083s0042, Bostr.13083s0058, Bostr.13129s0016,
Bostr.13129s0122, Bostr.13129s0237, Bostr.13129s0259, Bostr.13129s0320, Bostr.13129s0329, Bostr.13129s0356, Bostr.13158s0103, Bostr.13158s0333, Bostr.13671s0311, Bostr.13671s0322, Bostr.13671s0370, Bostr.13671s0429, Bostr.1460s0041, Bostr.1460s0083, Bostr.1460s0119, Bostr.1460s0177, Bostr.15654s0080, Bostr.15654s0086, Bostr.15697s0186, Bostr.15697s0187, Bostr.15697s0359, Bostr.15697s0390, Bostr.15774s0177, Bostr.15774s0236, Bostr.15774s0267,
Bostr.16335s0033, Bostr.17402s0001, Bostr.17584s0008, Bostr.17584s0025, Bostr.1774s0005, Bostr.17783s0001, Bostr.17783s0002, Bostr.18351s0013, Bostr.18351s0023, Bostr.18351s0083, Bostr.18351s0135, Bostr.18351s0203, Bostr.18351s0272, Bostr.18351s0389, Bostr.18473s0051, Bostr.18473s0150, Bostr.18473s0151, Bostr.18473s0183, Bostr.18473s0258, Bostr.18473s0271, Bostr.18473s0386, Bostr.18606s0001, Bostr.19046s0067, Bostr.19424s0066, Bostr.19424s0163,
Bostr.19424s0167, Bostr.19424s0191, Bostr.19424s0201, Bostr.19424s0635, Bostr.19424s0850, Bostr.19424s0872, Bostr.19424s0990, Bostr.19424s0991, Bostr.19424s1017, Bostr.19424s1030, Bostr.19424s1062, Bostr.19424s1140, Bostr.19427s0028, Bostr.20129s0031, Bostr.20129s0169, Bostr.20129s0193, Bostr.20129s0226, Bostr.20129s0397, Bostr.20129s0427, Bostr.2021s0044, Bostr.20903s0089, Bostr.21132s0012, Bostr.2128s0066, Bostr.2199s0016, Bostr.22157s0005,
Bostr.22252s0019, Bostr.22252s0020, Bostr.22252s0059, Bostr.22252s0133, Bostr.22252s0183, Bostr.22252s0308, Bostr.22929s0001, Bostr.23794s0047, Bostr.23794s0048, Bostr.23794s0178, Bostr.23794s0277, Bostr.23794s0732, Bostr.23794s0794, Bostr.23794s0813, Bostr.2385s0002, Bostr.24513s0018, Bostr.24513s0020, Bostr.25219s0268, Bostr.25219s0346, Bostr.25219s0370, Bostr.25219s0402, Bostr.25219s0407, Bostr.25219s0408, Bostr.25219s0486, Bostr.25375s0023,
Bostr.25463s0007, Bostr.25463s0035, Bostr.25463s0117, Bostr.25463s0127, Bostr.25463s0178, Bostr.25463s0234, Bostr.25463s0237, Bostr.25463s0305, Bostr.25463s0398, Bostr.25463s0399, Bostr.25463s0404, Bostr.25494s0019, Bostr.25542s0043, Bostr.25542s0172, Bostr.2570s0074, Bostr.2570s0089, Bostr.2570s0287, Bostr.25993s0038, Bostr.25993s0273, Bostr.25993s0278, Bostr.25993s0421, Bostr.25993s0426, Bostr.25993s0558, Bostr.2618s0049, Bostr.26527s0059,
Bostr.26527s0060, Bostr.26527s0348, Bostr.26527s0401, Bostr.26675s0013, Bostr.26675s0076, Bostr.26675s0080, Bostr.26675s0083, Bostr.26675s0176, Bostr.26675s0177, Bostr.26833s0033, Bostr.26833s0139, Bostr.26833s0208, Bostr.26833s0329, Bostr.26833s0465, Bostr.26833s0548, Bostr.26833s0725, Bostr.26833s0727, Bostr.26833s0782, Bostr.26833s0916, Bostr.26833s0936, Bostr.26833s0975, Bostr.26925s0001, Bostr.26959s0119, Bostr.26959s0210, Bostr.26959s0221,
Bostr.26959s0229, Bostr.26959s0281, Bostr.26959s0282, Bostr.26959s0399, Bostr.26959s0429, Bostr.27895s0014, Bostr.27895s0131, Bostr.27991s0036, Bostr.27991s0065, Bostr.27991s0164, Bostr.27991s0185, Bostr.28625s0038, Bostr.28625s0106, Bostr.28625s0189, Bostr.28625s0238, Bostr.28830s0002, Bostr.2902s0016, Bostr.2902s0046, Bostr.2902s0148, Bostr.2902s0165, Bostr.2902s0345, Bostr.29044s0007, Bostr.29223s0034, Bostr.29223s0104, Bostr.29246s0048,
Bostr.29505s0016, Bostr.29514s0005, Bostr.29514s0011, Bostr.29514s0012, Bostr.29514s0013, Bostr.29827s0209, Bostr.29827s0278, Bostr.2983s0005, Bostr.2983s0068, Bostr.2983s0099, Bostr.2983s0121, Bostr.30057s0021, Bostr.30275s0028, Bostr.30275s0087, Bostr.30275s0104, Bostr.30275s0217, Bostr.3148s0121, Bostr.3288s0150, Bostr.3359s0012, Bostr.3359s0112, Bostr.3640s0017, Bostr.3751s0044, Bostr.4283s0001, Bostr.4824s0012, Bostr.5022s0050,
Bostr.5022s0106, Bostr.5224s0009, Bostr.6192s0003, Bostr.6758s0047, Bostr.6864s0010, Bostr.6864s0018, Bostr.6864s0127, Bostr.6864s0219, Bostr.6864s0283, Bostr.7128s0012, Bostr.7128s0087, Bostr.7128s0250, Bostr.7128s0304, Bostr.7128s0337, Bostr.7128s0397, Bostr.7128s0634, Bostr.7128s0635, Bostr.7200s0074, Bostr.7200s0181, Bostr.7305s0065, Bostr.7365s0023, Bostr.7365s0024, Bostr.7867s0232, Bostr.7867s0315, Bostr.7867s0322,
Bostr.7867s0397, Bostr.7867s0406, Bostr.7867s0481, Bostr.7867s0629, Bostr.7867s0677, Bostr.7867s0806, Bostr.7867s0938, Bostr.7867s0975, Bostr.7867s0976, Bostr.7867s1016, Bostr.7867s1104, Bostr.7867s1264, Bostr.7867s1442, Bostr.7867s1505, Bostr.7867s1591, Bostr.7867s1615, Bostr.7903s0043, Bostr.8169s0059, Bostr.9345s0017

Regulon: Bostr.2902s0053 targets
